Organism: Carica papaya
Source: MapMan bin assignment (PLAZA 5.0)

Subgroup 1 (1):
Cpa.g.sc62.125

Subgroup 2 (1):
Cpa.g.sc42.143

Subgroup 3 (5):
Cpa.g.sc1.172, Cpa.g.sc3.223, Cpa.g.sc79.17, Cpa.g.sc96.21, Cpa.g.sc14.244

MapMan bin: Multi-process regulation > phosphatidylinositol and inositol phosphate system > biosynthesis > phosphatidylinositol kinase activities > phosphatidylinositol 4-kinase activities
Identifier: 27.5.1.4.2
Parent bin: Multi-process regulation > phosphatidylinositol and inositol phosphate system > biosynthesis > phosphatidylinositol kinase activities
Child terms with annotated genes: Multi-process regulation > phosphatidylinositol and inositol phosphate system > biosynthesis > phosphatidylinositol kinase activities > phosphatidylinositol 4-kinase activities > phosphatidylinositol 4-kinase (PI4K-alpha) (1); Multi-process regulation > phosphatidylinositol and inositol phosphate system > biosynthesis > phosphatidylinositol kinase activities > phosphatidylinositol 4-kinase activities > phosphatidylinositol 4-kinase (PI4K-beta) (1); Multi-process regulation > phosphatidylinositol and inositol phosphate system > biosynthesis > phosphatidylinositol kinase activities > phosphatidylinositol 4-kinase activities > phosphatidylinositol 4-kinase (PI4K-gamma) (5)
